A KEGG organism pathway
Organism: Paenibacillus aurantius (Prokaryotes > Bacteria > Bacilli > Paenibacillus)
Derived from the reference map by orthology, which does not show that the pathway is active here.

[Genes]
  MJA45_21100: M15 family metallopeptidase [K08641; EC 3.4.13.22]
  MJA45_03390: D-alanine--D-alanine ligase [K01921; EC 6.3.2.4]
  alr (MJA45_22780): alanine racemase [K01775; EC 5.1.1.1]
  murF (MJA45_01740): UDP-N-acetylmuramoyl-tripeptide--D-alanyl-D-alanine ligase [K01929; EC 6.3.2.10]
  murF (MJA45_10995): UDP-N-acetylmuramoyl-tripeptide--D-alanyl-D-alanine ligase [K01929; EC 6.3.2.10]
  mraY (MJA45_11000): phospho-N-acetylmuramoyl-pentapeptide-transferase [K01000; EC 2.7.8.13]
  mraY (MJA45_28310): phospho-N-acetylmuramoyl-pentapeptide-transferase [K01000; EC 2.7.8.13]
  murG (MJA45_11015): undecaprenyldiphospho-muramoylpentapeptide beta-N-acetylglucosaminyltransferase [K02563; EC 2.4.1.227]
  MJA45_24325: undecaprenyldiphospho-muramoylpentapeptide beta-N-acetylglucosaminyltransferase [K02563; EC 2.4.1.227]
  MJA45_06995: D-alanyl-D-alanine carboxypeptidase family protein [K07260; EC 3.4.17.14]
  MJA45_21075: VanW family protein [K18346]
  MJA45_25315: VanW family protein [K18346]

Name of this pathway: Vancomycin resistance - Paenibacillus aurantius
KEGG pathway paun01502
Class: Human Diseases > Drug resistance: antimicrobial
